Coenzyme metabolism > chlorophyll metabolism > chlorophyll catabolism > PAO-phyllobilin pathway > red chlorophyll catabolite reductase (RCCR)
Fragaria vesca, MapMan bin assignment (PLAZA 5.0)

Identifier: 7.13.2.5.4
Parent bin: Coenzyme metabolism > chlorophyll metabolism > chlorophyll catabolism > PAO-phyllobilin pathway

Genes assigned to this bin (1):
- FvH4_7g06480
